evm.TU.supercontig_129.55 targets
Carica papaya, PlantRegMap

Method: promoter motif matches that lie in conserved elements or pass the FunTFBS conservation filter

Targets with a functional binding site (FunTFBS) (9):
evm.TU.supercontig_114.56, evm.TU.supercontig_127.48, evm.TU.supercontig_128.41, evm.TU.supercontig_181.24, evm.TU.supercontig_25.180, evm.TU.supercontig_45.35, evm.TU.supercontig_49.67, evm.TU.supercontig_85.109, gevm.TU.contig_23646.4

Targets with a motif in a conserved element (38):
evm.TU.supercontig_104.64, evm.TU.supercontig_301.4, evm.TU.supercontig_200.25, evm.TU.supercontig_3.432, evm.TU.supercontig_39.85, evm.TU.supercontig_171.3, evm.TU.supercontig_2.317, evm.TU.contig_26900, evm.TU.supercontig_85.66, evm.TU.supercontig_17.51, evm.TU.supercontig_125.13, evm.TU.supercontig_89.67, evm.TU.supercontig_90.4, evm.TU.supercontig_743.1, evm.TU.supercontig_6.119, evm.TU.supercontig_20.184, evm.TU.supercontig_3.431, evm.TU.supercontig_215.1, evm.TU.supercontig_63.43, evm.TU.supercontig_6.300, evm.TU.supercontig_33.155, evm.TU.supercontig_26.107, evm.TU.supercontig_200.5, evm.TU.supercontig_108.16, evm.TU.supercontig_1510.1,
evm.TU.supercontig_41.49, evm.TU.supercontig_3.65, evm.TU.supercontig_771.1, evm.TU.supercontig_33.53, evm.TU.supercontig_108.53, evm.TU.supercontig_2.38, evm.TU.supercontig_810.4, evm.TU.supercontig_51.55, evm.TU.supercontig_12.12, evm.TU.supercontig_28.115, evm.TU.supercontig_5.251, evm.TU.supercontig_6.231, evm.TU.supercontig_50.90
